Protein processing in endoplasmic reticulum - Megasphaera elsdenii
KEGG pathway med04141
Organism: Megasphaera elsdenii (Prokaryotes > Bacteria > other Bacillota > Megasphaera)
Projected from a reference pathway through KEGG orthologs, so not all of it need apply to this organism.
Class: Genetic Information Processing > Folding, sorting and degradation

Genes
  MELS_2052: chaperone protein htpG [K04079]
  MELS_0751: heat shock protein [K13993]
  MELS_0752: hsp20/alpha crystallin family protein [K13993]
